Organism: Granulicatella balaenopterae. Proteins placed by automatic annotation (unreviewed entries).

Sub-pathway: UMP from orotate
Step 1 of 2: orotate phosphoribosyltransferase (EC 2.4.2.10). Genes: pyrE (SAMN05421767_12630, A0A1H9MF38)
  orotidine 5'-phosphate + diphosphate = orotate + 5-phospho-alpha-D-ribose 1-diphosphate [RHEA:10380]
Step 2 of 2: orotidine-5'-phosphate decarboxylase (EC 4.1.1.23). Genes: pyrF (SAMN05421767_12631, A0A1H9MEF3)
  orotidine 5'-phosphate + H(+) = UMP + CO2 [RHEA:11596]

Not placed at a step:
Member: dihydroorotate oxidase (fumarate) (EC 1.3.98.1). Genes: pyrD (SAMN05421767_1492, A0A1H9P0I0)
  (S)-dihydroorotate + fumarate = orotate + succinate [RHEA:30059]
  (S)-dihydroorotate + A = orotate + AH2 [RHEA:18073]

Pathway: UMP biosynthesis via de novo pathway (pyrimidine metabolism) in Granulicatella balaenopterae.
